Protein translocation > mitochondrion > outer mitochondrion membrane TOM translocation system > component Tom40
Musa acuminata, MapMan bin assignment (PLAZA 5.0)

Identifier: 23.2.1.6
Parent bin: Protein translocation > mitochondrion > outer mitochondrion membrane TOM translocation system

Genes assigned to this bin (4):
Ma10_g12950, Ma02_g13460, Ma08_g01520, Ma10_g05010
